Organism: Panicum hallii
Source: MapMan bin assignment (PLAZA 5.0)

TRAPP-I complex (8):
Pahal.7G210100, Pahal.4G325000, Pahal.3G234700, Pahal.2G465800, Pahal.1G305600, Pahal.5G528800, Pahal.7G073200, Pahal.7G149200

MapMan bin: Vesicle trafficking > ER export trafficking > vesicle tethering
Identifier: 22.1.3
Parent bin: Vesicle trafficking > ER export trafficking
Child terms with annotated genes: Vesicle trafficking > ER export trafficking > vesicle tethering > TRAPP-I tethering complex (8)
